Organism: Secale cereale
Source: MapMan bin assignment (PLAZA 5.0)

Component a/SPO11 (3):
GWHGASIY019534, GWHGASIY028401, GWHGASIY039218

Component b/MTOP6b (1):
GWHGASIY040507

Accessory component MIDGET (1):
GWHGASIY031099

Accessory component RHL1 (1):
GWHGASIY036094

MapMan bin: Cell cycle organisation > mitosis and meiosis > meiotic recombination > meiotic double strand break initiation > meiotic topoisomerase-VI complex
Identifier: 13.3.5.2.1
Parent bin: Cell cycle organisation > mitosis and meiosis > meiotic recombination > meiotic double strand break initiation
Child terms with annotated genes: Cell cycle organisation > mitosis and meiosis > meiotic recombination > meiotic double strand break initiation > meiotic topoisomerase-VI complex > component a/SPO11 (3); Cell cycle organisation > mitosis and meiosis > meiotic recombination > meiotic double strand break initiation > meiotic topoisomerase-VI complex > component b/MTOP6b (1); Cell cycle organisation > mitosis and meiosis > meiotic recombination > meiotic double strand break initiation > meiotic topoisomerase-VI complex > accessory component MIDGET (1); Cell cycle organisation > mitosis and meiosis > meiotic recombination > meiotic double strand break initiation > meiotic topoisomerase-VI complex > accessory component RHL1 (1)
